Dimethylallyl diphosphate biosynthesis in Streptomyces candidus

Class: Isoprenoid biosynthesis. Proteins placed by automatic annotation (unreviewed entries).

Sub-pathway: dimethylallyl diphosphate from (2E)-4-hydroxy-3-methylbutenyl diphosphate
Step 1 of 1: 4-hydroxy-3-methylbut-2-enyl diphosphate reductase (EC 1.17.7.4). Genes: ispH (HNQ79_001711, A0A7X0HCW7)
  dimethylallyl diphosphate + 2 oxidized [2Fe-2S]-[ferredoxin] + H2O = (2E)-4-hydroxy-3-methylbut-2-enyl diphosphate + 2 reduced [2Fe-2S]-[ferredoxin] + 2 H(+) [RHEA:24825]
  isopentenyl diphosphate + 2 oxidized [2Fe-2S]-[ferredoxin] + H2O = (2E)-4-hydroxy-3-methylbut-2-enyl diphosphate + 2 reduced [2Fe-2S]-[ferredoxin] + 2 H(+) [RHEA:24488]

Sub-pathway: dimethylallyl diphosphate from isopentenyl diphosphate
Step 1 of 1: isopentenyl-diphosphate Delta-isomerase (EC 5.3.3.2). Genes: idi (HNQ79_003119, A0A7X0HFM3)
  isopentenyl diphosphate = dimethylallyl diphosphate [RHEA:23284]
